Pathway: Lipopolysaccharide biosynthesis - Legionella clemsonensis
KEGG pathway lcd00540
Organism: Legionella clemsonensis (Prokaryotes > Bacteria > other Gammaproteobacteria > Legionella)
Genes are placed on KEGG's reference pathway by orthology. The organism may not use every step.
Class: Metabolism > Glycan biosynthesis and metabolism

[KDO2-lipid A biosynthesis, Raetz pathway, LpxL-LpxM type (module M00060, partly present)]
1. UDP-N-acetyl-alpha-D-glucosamine => UDP-3-O-(3-hydroxytetradecanoyl)-N-acetylglucosamine. (3R)-3-Hydroxytetradecanoyl-[acyl-carrier protein] + UDP-N-acetyl-alpha-D-glucosamine <=> Acyl-carrier protein + UDP-3-O-(3-hydroxytetradecanoyl)-N-acetylglucosamine (R04567, EC 2.3.1.129). Catalysed by UDP-N-acetylglucosamine acyltransferase: lpxA (clem_11935).
2. UDP-3-O-(3-hydroxytetradecanoyl)-N-acetylglucosamine => UDP-3-O-(3-hydroxytetradecanoyl)-D-glucosamine. UDP-3-O-(3-hydroxytetradecanoyl)-N-acetylglucosamine + H2O <=> UDP-3-O-(3-hydroxytetradecanoyl)-D-glucosamine + Acetate (R04587, EC 3.5.1.108). Catalysed by UDP-3-O-[3-hydroxymyristoyl] N-acetylglucosamine deacetylase: lpxC (clem_01925).
3. UDP-3-O-(3-hydroxytetradecanoyl)-D-glucosamine => UDP-2,3-bis(3-hydroxytetradecanoyl)glucosamine. UDP-3-O-(3-hydroxytetradecanoyl)-D-glucosamine + (3R)-3-Hydroxytetradecanoyl-[acyl-carrier protein] <=> UDP-2,3-bis(3-hydroxytetradecanoyl)glucosamine + Acyl-carrier protein (R04550, EC 2.3.1.191). Catalysed by UDP-3-O-[3-hydroxymyristoyl] glucosamine N-acyltransferase: lpxD_1 (clem_11945), lpxD_2 (clem_14120).
4. UDP-2,3-bis(3-hydroxytetradecanoyl)glucosamine => Lipid X. UDP-2,3-bis(3-hydroxytetradecanoyl)glucosamine + H2O <=> UMP + Lipid X (R04549, EC 3.6.1.54). Catalysed by UDP-2,3-diacylglucosamine hydrolase: lpxH (clem_07005).
5. UDP-2,3-bis(3-hydroxytetradecanoyl)glucosamine + Lipid X => Lipid A disaccharide. UDP-2,3-bis(3-hydroxytetradecanoyl)glucosamine + Lipid X <=> UDP + Lipid A disaccharide (R04606, EC 2.4.1.182). Catalysed by lipid-A-disaccharide synthase: lpxB (clem_06195).
6. Lipid A disaccharide => 2,3,2'3'-Tetrakis(3-hydroxytetradecanoyl)-D-glucosaminyl-1,6-beta-D-glucosamine 1,4'-bisphosphate. ATP + Lipid A disaccharide <=> ADP + 2,3,2'3'-Tetrakis(3-hydroxytetradecanoyl)-D-glucosaminyl-1,6-beta-D-glucosamine 1,4'-bisphosphate (R04657, EC 2.7.1.130). Catalysed by tetraacyldisaccharide 4'-kinase: lpxK (clem_10940).
7. 2,3,2'3'-Tetrakis(3-hydroxytetradecanoyl)-D-glucosaminyl-1,6-beta-D-glucosamine 1,4'-bisphosphate => 3-Deoxy-D-manno-octulosonyl-lipid IV(A). 2,3,2'3'-Tetrakis(3-hydroxytetradecanoyl)-D-glucosaminyl-1,6-beta-D-glucosamine 1,4'-bisphosphate + CMP-3-deoxy-D-manno-octulosonate <=> 3-Deoxy-D-manno-octulosonyl-lipid IV(A) + CMP (R04658, EC 2.4.99.12). Catalysed by 3-deoxy-D-manno-octulosonic-acid transferase: waaA (clem_10810).
8. 3-Deoxy-D-manno-octulosonyl-lipid IV(A) => KDO2-lipid IVA. 3-Deoxy-D-manno-octulosonyl-lipid IV(A) + CMP-3-deoxy-D-manno-octulosonate <=> KDO2-lipid IVA + CMP (R05074, EC 2.4.99.13). Catalysed by 3-deoxy-D-manno-octulosonic-acid transferase: waaA.
9. KDO2-lipid IVA => Lauroyl-KDO2-lipid IV(A). Dodecanoyl-[acyl-carrier protein] + KDO2-lipid IVA <=> Lauroyl-KDO2-lipid IV(A) + Acyl-carrier protein (R05146, EC 2.3.1.241). Catalysed by Kdo2-lipid IVA lauroyltransferase/acyltransferase: htrB (clem_13270).
10. Lauroyl-KDO2-lipid IV(A) => KDO2-lipid A. Reaction R05075. No gene is listed for this step.

[Further reactions]
- Lipid IIA => Lipid IIB. Palmitoylphosphatidylcholine + Lipid IIA <=> 2-Acyl-sn-glycero-3-phosphocholine + Lipid IIB (R12206, EC 2.3.1.251). Catalysed by lipid IVA palmitoyltransferase: pagP (clem_14745).
- 2,3,2'3'-Tetrakis(3-hydroxytetradecanoyl)-D-glucosaminyl-1,6-beta-D-glucosamine 1,4'-bisphosphate => Lipid IVB. Palmitoylphosphatidylcholine + 2,3,2'3'-Tetrakis(3-hydroxytetradecanoyl)-D-glucosaminyl-1,6-beta-D-glucosamine 1,4'-bisphosphate <=> 2-Acyl-sn-glycero-3-phosphocholine + Lipid IVB (R12187, EC 2.3.1.251). Catalysed by lipid IVA palmitoyltransferase: pagP.
- Deacyl-lipid IVA => Deacyl-lipid IVB. Palmitoylphosphatidylcholine + Deacyl-lipid IVA <=> 2-Acyl-sn-glycero-3-phosphocholine + Deacyl-lipid IVB (R12200, EC 2.3.1.251). Catalysed by lipid IVA palmitoyltransferase: pagP.
- KDO2-lipid A => C16-KDO2-lipid A. Palmitoylphosphatidylcholine + KDO2-lipid A <=> 2-Acyl-sn-glycero-3-phosphocholine + C16-KDO2-lipid A (R12211, EC 2.3.1.251). Catalysed by lipid IVA palmitoyltransferase: pagP.
- Octadecanoyl-[acyl-carrier protein] + H. pylori KDO2-lipid IVA <=> Stearoyl-KDO2-lipid IVA + Acyl-carrier protein (R12193, EC 2.3.1.-). Catalysed by Kdo2-lipid IVA lauroyltransferase/acyltransferase: htrB.
- 3-Deoxy-D-manno-octulosonyl-lipid IV(A) + CMP-3-deoxy-D-manno-octulosonate <=> Di[3-deoxy-D-manno-octulosonyl]-lipid IV(A) + CMP (R06285, EC 2.4.99.13). Catalysed by 3-deoxy-D-manno-octulosonic-acid transferase: waaA.

[Other genes on the map]
- clem_09060: O-Antigen ligase [K02847; EC 2.4.99.26]
